Biosynthesis of various plant secondary metabolites - Spirosoma taeanense
KEGG pathway stae00999
Organism: Spirosoma taeanense (Prokaryotes > Bacteria > Bacteroidota > Spirosoma)
Derived from the reference map by orthology, which does not show that the pathway is active here.
Only part of this genome's gene assignments is listed here.
Class: Metabolism > Biosynthesis of other secondary metabolites

Reactions
- L-Methionine => S-Adenosyl-L-methionine. Orthophosphate + Diphosphate + S-Adenosyl-L-methionine <=> ATP + L-Methionine + H2O (R00177, EC 2.5.1.6). Catalysed by S-adenosylmethionine synthetase: HNV11_03425.
- cis-beta-D-Glucosyl-2-hydroxycinnamate => cis-2-Hydroxycinnamate. cis-beta-D-Glucosyl-2-hydroxycinnamate + H2O <=> cis-2-Hydroxycinnamate + D-Glucose (R04998, EC 3.2.1.21). Catalysed by beta-glucosidase: HNV11_10780, HNV11_10945; beta-glucosidase: HNV11_06820.
